Pathway: Styrene degradation - Flammeovirga kamogawensis
KEGG pathway fka00643
Organism: Flammeovirga kamogawensis (Prokaryotes > Bacteria > Bacteroidota > Flammeovirga)
Derived from the reference map by orthology, which does not show that the pathway is active here.
Class: Metabolism > Xenobiotics biodegradation and metabolism

[Reactions]
* Homogentisate => 4-Maleylacetoacetate. Homogentisate + Oxygen <=> 4-Maleylacetoacetate (R02519, EC 1.13.11.5). Catalysed by homogentisate 1,2-dioxygenase: KM029_02985.
* 4-Fumarylacetoacetate => Fumarate + Acetoacetate. Acetoacetate + Fumarate <=> 4-Fumarylacetoacetate + H2O (R01364, EC 3.7.1.2). Catalysed by fumarylacetoacetase: fahA (KM029_12615).
